Organism: Boechera stricta
Source: BstrictaCyc enzyme list, placed on PMN pathways by enzyme name (computationally predicted pathway/genome database)

Steps:
1. a tetrahydrofolate + n-1 H2O => 5,6,7,8-tetrahydrofolate + n-1 L-glutamate (EC 3.4.19.9)
   enzyme: Folatepolyglutamate(n), encoded by Bostr.20129s0301, Bostr.20129s0302, Bostr.20129s0300

Genes (3): Bostr.20129s0301, Bostr.20129s0302, Bostr.20129s0300

This is the pathway glutamate removal from folates

Identifier: PWY-2161B
Pathway class: Folate Biosynthesis
Evidence in the reference record: computational

Summary (from the reference record of this pathway):
General Background Folates are required in a variety of reactions (known as one-carbon metabolism) in both bacterial and mammalian tissues, where they act as carriers of one-carbon units in various oxidation states. These one-carbon units are utilized in the biosynthesis of various cellular components, including glycine, methionine, formylmethionine, thymidylate, pantothenate and purine nucleotides. During folate biosynthesis the enzyme EC 6.3.2.12, dihydrofolate synthase, adds an L-glutamate residue to 7,8-dihydropteroate, resulting in 7,8-dihydrofolate monoglutamate, also known as H2PteGlu1. This molecule in turn is reduced by dihydrofolate reductase to tetrahydropteroyl mono-L-glutamate (tetrahydrofolate, H4PteGlu1, or THF) (see superpathway of tetrahydrofolate biosynthesis and salvage). THF can then be converted to several other folate molecules [PMID 11501996] (see folate transformations I). However, most folate molecules are further modified in cells by successive additions of L-glutamate residues, forming folate polyglutamates (or folylpoly-γ-glutamates) (see folate polyglutamylation). Most of the glutamate residues are added by γ-carboxy-linked polyglutamylation via an amide linkage to the γ-carboxylate group of the folate or folate derivative. Since these isopeptide bonds are different from the more common α-carboxyl-linked amide bonds, they are not hydrolyzed by most peptidases or proteases. About This Pathway As vertebrates are not able to synthesize folate in vivo, they are absolutely dependent on nutritional sources, making folate a vitamin. Food folates exist mainly as the polyglutamylated forms N5-methyl-tetrahydrofolate (N5-methyl-H4PteGlun) and N10-formyl-tetrahydrofolate (N10-formyl-H4PteGlun) [PMID 405403]. In animals, during the absorption of food folates, which are usually polyglutamylated, the folate derivatives are hydrolyzed to a mono-glutamate level prior to transport by the enzyme EC 3.4.19.9, γ-glutamyl hydrolase. The monoglutamylated forms are then metabolized within the enterocyte into N5-methyl-tetrahydropteroyl mono-L-glutamate. This monoglutamyl folate coenzyme is the plasma form of the vitamin [PMID 13906633, 2736319], and is transported to peripheral tissues where it is demethylated by the vitamin B12-dependent EC 2.1.1.13, methionine synthase, to monoglutamyl tetrahydrofolate (H4PteGlu1). γ-Glutamyl hydrolases were characterized from multiple sources, and exhibit either endo- or exopeptidase activity, depending on the organism and tissue of origin [PMID 6547136]. In mammals they are often lysosomal with an acidic pH optimum [PMID 2174100]. The enzyme is often sulfhydryl and zinc dependent [PMID 2867095, 2341911], may be heavily glycosylated [PMID 1150668, 8343522], and has molecular mass between 50 and 150 kDa.
